phenolic malonylglucosides biosynthesis

Organism: Zea mays CML52
Source: MaizeGDB_E2P2_CML52 E2P2 pathway table (computationally predicted pathway/genome database)

Identifier: PWY-6930
Pathway class: Aromatic Compound Biosynthesis; Metabolic Clusters
Evidence in the reference record: experimental
References: PMID 15860007, 20626660

Summary (from the reference record of this pathway):
General Background Plants must confront many different dangerous xenobiotic compounds in their environments. Often, plant enzymes modify these compounds to change their reactivity and/or subcellular localization in order to render them less toxic [PMID 20626660]. Glycosylation, glutathione conjugation, sulfonylation, and other modifications have been observed in many plant species and their role in detoxification has been compared to xenobiotic modifications that take place in the liver [PMID 7894495]. Sometimes, multiple modifications may be introduced sequentially, such as the glycosylation followed by malonylation depicted in this pathway [PMID 6303788, 1832837, 20626660, 11598135]. About This Pathway Naphthols are phenolic xenobiotic compounds that may be encountered in the soil by plants. Studies on tobacco cultured cells indicate that naphthols are harmful. Not surprisingly, tobacco, as well as several other plant species, including Arabidopsis thaliana, Medicago truncatula, and Oryza sativa (rice) modify naphthols forming compounds such as 2-naphthol 6'-O-malonylglucoside [PMID 15860007, 20626660]. In this pathway, glucosyl moieties are first introduced by glucosyltransferases. When plants are grown in liquid media, glucosylated naphthols are excreted into the solution by some plant species, including Arabidopsis and tobacco [PMID 20626660]. However, malonyltransferases, such as two enzymes identified in Arabidopsis (PMaT1 and PMaT2) and one in tobacco can further modify the glucosylated naphthols to produce malonylated glucosides. In contrast to the glucosides, these doubly modified compounds appear to be retained within plants, presumably within the vacuole [PMID 20626660]. The compounds present in this pathway represent a subset of the products that can be formed by PMaT1 and PMaT2 in vitro. Further work will be required to understand the biologically relevant substrates of these enzymes and to gain a better understanding of how both glycosylation and subsequent malonylation of compounds contribute to plant defense against both xenobiotics and endogenously produced harmful compounds [PMID 20626660].

Steps:
1. 2-naphthol + UDP-α-D-glucose => 2-naphthol glucoside + UDP + H+ (EC 2.4.1.35; RXN-12696)
   enzyme: phenol beta-glucosyltransferase, encoded by Zm00019ab068040
2. 2-naphthol glucoside + malonyl-CoA => 2-naphthol 6'-O-malonylglucoside + coenzyme A (EC 2.3.1; RXN-12695)
   no enzyme is linked to this step in the database
3. 1-naphthol + UDP-α-D-glucose => 1-naphthol glucoside + UDP + H+ (EC 2.4.1.35; RXN-12698)
   no enzyme is linked to this step in the database
4. 1-naphthol glucoside + malonyl-CoA => 1-naphthol 6'-O-malonylglucoside + coenzyme A (EC 2.3.1; RXN-12697)
   no enzyme is linked to this step in the database
5. 4-methylumbelliferyl glucoside + malonyl-CoA => 4-methylumbelliferone 6'-O-malonylglucoside + coenzyme A (EC 2.3.1; RXN-12699)
   no enzyme is linked to this step in the database

Genes (1): Zm00019ab068040
